Mocos
Organism: Mus musculus (translated from human by orthology)
Evidence: text mining, prediction, high-throughput screens or automatic expansion of pathway diagrams; not curated as such by hand
Identifier: Q14CH1
Protein name: Molybdenum cofactor sulfurase

Text-mined or predicted regulation:
Rps6ka3 (Ribosomal protein S6 kinase alpha-3) acts on Mocos [NetworKIN; PMID 17570479]
Transcription factors without a cited paper, each regulates transcription of Mocos: Cebpa, Ctcf, Hnf4a, Tfap2c [PAZAR, DoRothEA confidence D]; Egr1 [HOCOMOCO, PAZAR, DoRothEA confidence C]
Phosphorylation at Ser532 by Rps6ka3 [KEA; PMID 17570479]